Adenosylcobalamin biosynthesis in Flaviaesturariibacter aridisoli

Class: Cofactor biosynthesis. Proteins placed by automatic annotation (unreviewed entries).

Sub-pathway: adenosylcobalamin from cob(II)yrinate a,c-diamide
Step 2 of 7: corrinoid adenosyltransferase (EC 2.5.1.17). Genes: E0486_13525 (A0A4V2WMF5)
  2 cob(II)yrinate a,c diamide + reduced [electron-transfer flavoprotein] + 2 ATP = 2 adenosylcob(III)yrinate a,c-diamide + 2 triphosphate + oxidized [electron-transfer flavoprotein] + 3 H(+) [RHEA:11528]
  2 cob(II)alamin + reduced [electron-transfer flavoprotein] + 2 ATP = 2 adenosylcob(III)alamin + 2 triphosphate + oxidized [electron-transfer flavoprotein] + 3 H(+) [RHEA:28671]
